Organism: Hyaloscypha hepaticicola. Proteins placed by automatic annotation (unreviewed entries).

Member: thymidylate synthase (EC 2.1.1.45). Genes: NA56DRAFT_603832 (A0A2J6PYP3)
  dUMP + (6R)-5,10-methylene-5,6,7,8-tetrahydrofolate = 7,8-dihydrofolate + dTMP [RHEA:12104]

Pathway: dTTP biosynthesis (pyrimidine metabolism) in Hyaloscypha hepaticicola.
